# altered G1/S transition pathway

Organism: Chlorocebus sabaeus
Source: Rat Genome Database Pathway Ontology annotations
Evidence codes: ISO sequence orthology

The G1/S transition pathway defines the point when the decision to complete the cell cycle is made. Deregulation of G1/S transition is observed in many human cancers and involves important players/regulators of the pathway.

Genes annotated directly (1):
- CDKN2A (cyclin dependent kinase inhibitor 2A): ISO PMID:18772397

Identifier: PW:0001553
Parent terms: is a G1/S transition pathway; is a altered cell cycle pathway, mitotic
